A KEGG organism pathway
Organism: Pseudomonas cucumis (Prokaryotes > Bacteria > other Gammaproteobacteria > Pseudomonas)
Projected from a reference pathway through KEGG orthologs, so not all of it need apply to this organism.
Only part of this genome's gene assignments is listed here.

[Reactions]
Feruloyl-CoA => 4-Hydroxy-3-methoxyphenyl-beta-hydroxypropanoyl-CoA. Feruloyl-CoA + H2O <=> 4-Hydroxy-3-methoxyphenyl-beta-hydroxypropanoyl-CoA (R05772, EC 4.1.2.61). Catalysed by feruloyl-CoA hydratase/lyase: PSH97_15400.
4-Hydroxy-3-methoxyphenyl-beta-hydroxypropanoyl-CoA <=> 4-Hydroxy-3-methoxy-benzaldehyde + Acetyl-CoA (R05773, EC 4.1.2.61). Catalysed by feruloyl-CoA hydratase/lyase: PSH97_15400.

Name of this pathway: Biosynthesis of various alkaloids - Pseudomonas cucumis
KEGG pathway pcuc00996
Class: Metabolism > Biosynthesis of other secondary metabolites
